Methylglyoxal degradation in Candidatus Gullanella endobia

Class: Secondary metabolite metabolism. Proteins placed by automatic annotation (unreviewed entries).

Sub-pathway: (R)-lactate from methylglyoxal
Step 2 of 2: hydroxyacylglutathione hydrolase (EC 3.1.2.6). Genes: gloB (FVIR_GE00077, A0A143WQ23)
  an S-(2-hydroxyacyl)glutathione + H2O = a 2-hydroxy carboxylate + glutathione + H(+) [RHEA:21864]
